Pathway: Limonene and pinene degradation - Acidisarcina polymorpha
KEGG pathway abas00903
Organism: Acidisarcina polymorpha (Prokaryotes > Bacteria > Acidobacteriota > Acidisarcina)
Projected from a reference pathway through KEGG orthologs, so not all of it need apply to this organism.
Class: Metabolism > Metabolism of terpenoids and polyketides

Reactions
(3S,6R)-6-Isopropenyl-3-methyl-2-oxo-oxepanone => (5R)-6-Hydroxy-5-isopropenyl-2-methylhexanoate. (3S,6R)-6-Isopropenyl-3-methyl-2-oxo-oxepanone + H2O <=> (5R)-6-Hydroxy-5-isopropenyl-2-methylhexanoate (R06391, EC 3.1.1.83). Catalysed by epsilon-lactone hydrolase: ACPOL_2645, ACPOL_3124, ACPOL_4054, ACPOL_0034.
(4R,7R)-4-Isopropenyl-7-methyl-2-oxo-oxepanone => (3R)-6-Hydroxy-3-isopropenyl-heptanoate. (4R,7R)-4-Isopropenyl-7-methyl-2-oxo-oxepanone + H2O <=> (3R)-6-Hydroxy-3-isopropenyl-heptanoate (R06390, EC 3.1.1.83). Catalysed by epsilon-lactone hydrolase: ACPOL_2645, ACPOL_3124, ACPOL_4054, ACPOL_0034.
(3S,6S)-6-Isopropenyl-3-methyl-2-oxo-oxepanone => (5S)-6-Hydroxy-5-isopropenyl-2-methylhexanoate. (3S,6S)-6-Isopropenyl-3-methyl-2-oxo-oxepanone + H2O <=> (5S)-6-Hydroxy-5-isopropenyl-2-methylhexanoate (R06393, EC 3.1.1.83). Catalysed by epsilon-lactone hydrolase: ACPOL_2645, ACPOL_3124, ACPOL_4054, ACPOL_0034.
(4S,7R)-4-Isopropenyl-7-methyl-2-oxo-oxepanone => (3S)-6-Hydroxy-3-isopropenyl-heptanoate. (4S,7R)-4-Isopropenyl-7-methyl-2-oxo-oxepanone + H2O <=> (3S)-6-Hydroxy-3-isopropenyl-heptanoate (R06392, EC 3.1.1.83). Catalysed by epsilon-lactone hydrolase: ACPOL_2645, ACPOL_3124, ACPOL_4054, ACPOL_0034.
